Lipid metabolism > glycerolipid metabolism > diacylglycerol biosynthesis > phosphatidate phosphatase (LPP-gamma)
Manihot esculenta, MapMan bin assignment (MapMan store resource 540)

Identifier: 5.2.2.3
Parent bin: Lipid metabolism > glycerolipid metabolism > diacylglycerol biosynthesis

Genes assigned to this bin (1):
- LOC110620881 (lipid phosphate phosphatase gamma)
